EMBL GEMs Idiomarina planktonica CGMCC 1 12458: Glycine, serine and threonine metabolism
Organism: Idiomarina planktonica CGMCC 1 12458
4 reactions and 1 gene.
The model file names no subsystems; reactions are grouped by the subsystem or pathway that their identifiers have in BiGG, VMH, KEGG or MetaCyc, so a group may be only a fragment of its pathway.

reaction | equation | compartment | EC | gene rule | PMID
Betaine-homocysteine S-methyltransferase | Glycine betaine + L-Homocysteine → L-Methionine + N,N-Dimethylglycine | cytosol | 2.1.1.5 | - | -
DMGDH | FAD + H2O + N,N-Dimethylglycine ⇌ FADH2 + Formaldehyde + Sarcosine | cytosol | - | - | -
L-cysteine | Hydrogen sulfide + L-Serine → L-Cysteine + H2O | cytosol | 4.2.1.22 | WP_086433460.1 | -
Dihydrolipoamide dehydrogenase | NAD+ + Dihydrolipoyl carrier protein LarG → H+ + NADH + Lipoyl carrier protein LarG | cytosol | - | - | -